A KEGG organism pathway
Organism: Ephemeroptericola cinctiostellae (Prokaryotes > Bacteria > Betaproteobacteria > Ephemeroptericola)
Genes are placed on KEGG's reference pathway by orthology. The organism may not use every step.

Genes:
- DTO96_101703: 5-formyltetrahydrofolate cyclo-ligase [K01934; EC 6.3.3.2]
- dfrA (DTO96_101236): Dihydrofolate reductase [K00287; EC 1.5.1.3]
- glyA (DTO96_100975): Serine hydroxymethyltransferase [K00600; EC 2.1.2.1]
- thyA (DTO96_101238): Thymidylate synthase [K00560; EC 2.1.1.45]
- mmuM (DTO96_100544): Homocysteine S-methyltransferase [K00547; EC 2.1.1.10]
- metH_1 (DTO96_100574): Methionine synthase [K00548; EC 2.1.1.13]
- metH_2 (DTO96_100579): Methionine synthase [K00548; EC 2.1.1.13]

The pathway described above: Folate transport and metabolism - Ephemeroptericola cinctiostellae
KEGG pathway hyf04981
Class: Organismal Systems > Digestive system
